A KEGG organism pathway
Organism: Legionella cardiaca (Prokaryotes > Bacteria > other Gammaproteobacteria > Legionella)
Projected from a reference pathway through KEGG orthologs, so not all of it need apply to this organism.
Only part of this genome's gene assignments is listed here.

## Reaction sequence 1
1) Acetyl-CoA <=> Acetyl phosphate. Acetyl-CoA + Orthophosphate <=> CoA + Acetyl phosphate (R00230, EC 2.3.1.8). Catalysed by phosphate acetyltransferase: PXX05_00850, PXX05_10750; phosphate acetyltransferase: pta (PXX05_06130).
2) Acetyl phosphate <=> Acetate. ATP + Acetate <=> ADP + Acetyl phosphate (R00315, EC 2.7.2.1). Catalysed by acetate kinase: PXX05_00840, PXX05_06135, PXX05_10745.

## Reaction sequence 2 (genes listed for only part of it)
1) Acetyl-CoA => Pyruvate. 2 Reduced ferredoxin + Acetyl-CoA + CO2 + 2 H+ <=> 2 Oxidized ferredoxin + Pyruvate + CoA (R01196, EC 1.2.7.11). Catalysed by 2-oxoglutarate/2-oxoacid ferredoxin oxidoreductase subunit alpha: PXX05_03525; 2-oxoglutarate/2-oxoacid ferredoxin oxidoreductase subunit beta: PXX05_03530.
2) Pyruvate => Phosphoenolpyruvate. ATP + Pyruvate + H2O <=> AMP + Phosphoenolpyruvate + Orthophosphate (R00199, EC 2.7.9.2). Catalysed by pyruvate, water dikinase: ppsA (PXX05_07855).
3) Phosphoenolpyruvate => Oxaloacetate. Reaction R00345.
  Alternative to steps 2-3: Pyruvate => Oxaloacetate. ATP + Pyruvate + HCO3- <=> ADP + Orthophosphate + Oxaloacetate (R00344, EC 6.4.1.1). Catalysed by pyruvate carboxylase subunit A: PXX05_14970; pyruvate carboxylase subunit B: oadA (PXX05_01155).
4) Oxaloacetate => (S)-Malate. (S)-Malate + NAD+ <=> Oxaloacetate + NADH + H+ (R00342, EC 1.1.1.37). Catalysed by malate dehydrogenase: PXX05_01070.
5) (S)-Malate <=> Fumarate. (S)-Malate <=> Fumarate + H2O (R01082, EC 4.2.1.2). Catalysed by fumarate hydratase, class II: fumC (PXX05_13905).
6) Fumarate <=> Succinate. Quinone + Succinate <=> Hydroquinone + Fumarate (R02164, EC 1.3.5.1). Catalysed by succinate dehydrogenase flavoprotein subunit: sdhA (PXX05_15060); succinate dehydrogenase iron-sulfur subunit: PXX05_15065; succinate dehydrogenase cytochrome b subunit: sdhC (PXX05_15050); succinate dehydrogenase membrane anchor subunit: sdhD (PXX05_15055).
7) Succinate => Succinyl-CoA. ATP + Succinate + CoA <=> ADP + Orthophosphate + Succinyl-CoA (R00405, EC 6.2.1.5). Catalysed by succinyl-CoA synthetase alpha subunit: sucD (PXX05_00010); succinyl-CoA synthetase beta subunit: sucC (PXX05_00005).
8) Succinyl-CoA => 2-Oxoglutarate. 2 Reduced ferredoxin + Succinyl-CoA + CO2 + 2 H+ <=> 2 Oxidized ferredoxin + 2-Oxoglutarate + CoA (R01197, EC 1.2.7.11, 1.2.7.3). Catalysed by 2-oxoglutarate/2-oxoacid ferredoxin oxidoreductase subunit alpha: PXX05_03525; 2-oxoglutarate/2-oxoacid ferredoxin oxidoreductase subunit beta: PXX05_03530.
9) 2-Oxoglutarate => Isocitrate. Isocitrate + NADP+ <=> 2-Oxoglutarate + CO2 + NADPH + H+ (R00267, EC 1.1.1.42). Catalysed by isocitrate dehydrogenase: icd (PXX05_07805).
10) Isocitrate => cis-Aconitate. Isocitrate <=> cis-Aconitate + H2O (R01900, EC 4.2.1.3). Catalysed by aconitate hydratase A / 2-methylisocitrate dehydratase: acnA (PXX05_06780).
11) cis-Aconitate => Citrate. Citrate <=> cis-Aconitate + H2O (R01325, EC 4.2.1.3). Catalysed by aconitate hydratase A / 2-methylisocitrate dehydratase: acnA.
12) Citrate => (3S)-Citryl-CoA. Reaction R01322.
13) (3S)-Citryl-CoA => Oxaloacetate + Acetyl-CoA. Reaction R00354.

## Further reactions
  Acetyl-CoA => Malonyl-CoA. ATP + Acetyl-CoA + HCO3- <=> ADP + Orthophosphate + Malonyl-CoA (R00742, EC 6.4.1.2). Catalysed by acetyl-CoA carboxylase, biotin carboxylase subunit: accC (PXX05_01135); acetyl-CoA carboxylase carboxyl transferase subunit alpha: PXX05_07970; acetyl-CoA carboxylase carboxyl transferase subunit beta: accD (PXX05_05040); acetyl-CoA carboxylase biotin carboxyl carrier protein: accB (PXX05_01140).
  Acetoacetyl-CoA => Acetyl-CoA. 2 Acetyl-CoA <=> CoA + Acetoacetyl-CoA (R00238, EC 2.3.1.9). Catalysed by acetyl-CoA C-acetyltransferase: PXX05_06445, PXX05_09435, PXX05_09990.
  10-Formyltetrahydrofolate => 5,10-Methenyltetrahydrofolate. 5,10-Methenyltetrahydrofolate + H2O <=> 10-Formyltetrahydrofolate + H+ (R01655, EC 3.5.4.9). Catalysed by methylenetetrahydrofolate dehydrogenase (NADP+) / methenyltetrahydrofolate cyclohydrolase: folD (PXX05_04615).
  5,10-Methenyltetrahydrofolate => 5,10-Methylenetetrahydrofolate. 5,10-Methylenetetrahydrofolate + NADP+ <=> 5,10-Methenyltetrahydrofolate + NADPH (R01220, EC 1.5.1.5). Catalysed by methylenetetrahydrofolate dehydrogenase (NADP+) / methenyltetrahydrofolate cyclohydrolase: folD.
  Acetate => Acetyl-CoA. ATP + Acetate + CoA <=> AMP + Diphosphate + Acetyl-CoA (R00235, EC 6.2.1.1). Catalysed by acetyl-CoA synthetase: acs (PXX05_12575).

The pathway described above: Carbon fixation pathways in prokaryotes - Legionella cardiaca
KEGG pathway lcad00720
Class: Metabolism > Energy metabolism

## Modules complete in this genome
  Phosphate acetyltransferase-acetate kinase pathway, acetyl-CoA => acetate (M00579)
